choline biosynthesis I

Organism: Carica papaya
Source: PapayaCyc enzyme list, placed on PMN pathways by enzyme name (computationally predicted pathway/genome database)

Identifier: PWY-3385
Pathway class: Choline Biosynthesis
Part of: superpathway of choline biosynthesis
Linked pathways: phosphocholine -> choline biosynthesis III; choline -> glycine betaine biosynthesis III (plants)
Evidence in the reference record: computational
References: PMID 7748903

Summary (from the reference record of this pathway):
General information: Choline is a fundamental metabolite in plants because of its contribution to the synthesis of the membrane phospholipid phosphatidylcholine, which accounts for 40 to 60% of lipids in non-plastid plant membranes [PMID 12215503]. Choline is also a precursor for the formation of glycine betaine (glycine betaine biosynthesis III (plants)) in certain plants such as spinach, where this osmoprotectant is accumulated and confers also tolerance to salinity, drought, and other environmental stresses. In addition choline has been recognized as an essential nutrient for humans [PMID 11481443]. The choline biosynthetic pathway enables plants to decouple choline synthesis from lipid metabolism (Kennedy pathway - diacylglycerol and triacylglycerol biosynthesis) and provides them with the metabolic flexibility to adapt to environmental conditions where large and variable amounts of choline are beneficial for survival [PMID 11461929]. Pathway information: The first step in choline biosynthesis is the direct decarboxylation of serine to ethanolamine [PMID 11461929], which is catalyzed by a serine decarboxylase unique to plants [PMID 14634155]. Ethanolamine is widely recognized as the entrance compound to choline biosynthesis. The synthesis of choline from ethanolamine may take place at three parallel pathways, where three consecutive N-methylation steps are carried out either on free bases, phospho-bases, or phosphatidyl-bases [PMID 11481443]. Although choline biosynthesis accommodates different pathways in plants, most of them share the enzymatic step forming phosphoethanolamine. The N-methylation, catalyzed by the phosphoethanolamine N-methyltransferase (PEAMT), is considered to be the committing step exerting a major control over flux throughout the pathway. It has been demonstrated that the PEAMT of spinach catalyzes all three N-methylations necessary to yield phosphocholine. The confirmed intermediates of this pathway have been determined as monomethyl- and dimethylphosphoethanolamine [PMID 10799484]. However, Weretilnyk and coworkers [PMID 12228655] argued that the N-methylation of those three steps may be exercised by two different enzymes as they found a different behavior of the enzyme(s) in response to different light settings. The pathway displayed (methylation pathway) represents the main biosynthetic route as found in the chenopods family. The N-methylation may also occur species-specific on the free-base level or the phosphatidyl-base level as shown for soybean, castor bean and barley. Consequently, it has been assumed that the reactions embedded in the nucleotide and methylation pathways may be two characteristics of one overall phosphoaminoalcohol pathway for the formation of phosphatidylcholine in plants. The further metabolic fate of phosphocholine is also species-specific. Phosphocholine can either be directly dephosphorylated to release choline as observed in spinach [PMID 12232019] or incorporated into phosphatidylcholine with the subsequent release of choline, as in tobacco [PMID 10806254]. It has also been suggested that the hydrolization of sinapine yielding sinapic acid and cholin (sinapate ester biosynthesis) may contribute to the content of free choline in plants. The biosynthesis of choline appears to be regulated by a feedback response of phosphocholine inhibiting its own synthesis by decreasing N-methyltransferase (PEAMT) activities involved in the pathway [PMID 10799484]. Pre-growth of carrot and soybean suspension cells as well as Lemna paucicostata in choline enriched culture medium caused a significant decrease of methylated derivatives of phosphoethanolamine. In contrast, the activity of PEAMT was considerably increased when plants were exposed to salt stress [PMID 10799484] [PMID 12232019], which is consistent with the high demand for choline as osmoprotectant precursor in such plants.

Reactions in order:
1. H+ + L-serine => ethanolamine + CO2 (EC 4.1.1; RXN-5641)
   no enzyme is linked to this step in the database
2. ethanolamine + ATP => H+ + O-phosphoethanolamine + ADP (EC 2.7.1.82; ETHANOLAMINE-KINASE-RXN)
   enzyme: ethanolamine kinase, encoded by EVM.TU.SUPERCONTIG_26.103, EVM.TU.SUPERCONTIG_75.48
3. S-adenosyl-L-methionine + O-phosphoethanolamine => H+ + S-adenosyl-L-homocysteine + N-methylethanolamine phosphate (EC 2.1.1.103; 2.1.1.103-RXN)
   enzyme: phosphoethanolamine N-methyltransferase, encoded by EVM.TU.SUPERCONTIG_3.400, EVM.TU.SUPERCONTIG_5.193, EVM.TU.SUPERCONTIG_610.1, EVM.TU.SUPERCONTIG_130.74, EVM.TU.SUPERCONTIG_19.270
4. S-adenosyl-L-methionine + N-methylethanolamine phosphate => H+ + N-dimethylethanolamine phosphate + S-adenosyl-L-homocysteine (EC 2.1.1.103; RXN-5642)
   no enzyme is linked to this step in the database
5. S-adenosyl-L-methionine + N-dimethylethanolamine phosphate => H+ + phosphocholine + S-adenosyl-L-homocysteine (EC 2.1.1.103; RXN-5643)
   no enzyme is linked to this step in the database
6. phosphocholine + H2O => choline + phosphate (EC 3.1.3.75; RXN-5647; location: periplasm (sensu Gram-negative Bacteria))
   enzyme: phosphocholine phosphatase, encoded by EVM.TU.SUPERCONTIG_131.42, EVM.TU.SUPERCONTIG_131.43

Genes (9): EVM.TU.SUPERCONTIG_26.103, EVM.TU.SUPERCONTIG_75.48, EVM.TU.SUPERCONTIG_3.400, EVM.TU.SUPERCONTIG_5.193, EVM.TU.SUPERCONTIG_610.1, EVM.TU.SUPERCONTIG_130.74, EVM.TU.SUPERCONTIG_19.270, EVM.TU.SUPERCONTIG_131.42, EVM.TU.SUPERCONTIG_131.43
